A KEGG organism pathway
Organism: Nitrosopumilus maritimus (Prokaryotes > Archaea > Nitrososphaerota > Nitrosopumilus)
Projected from a reference pathway through KEGG orthologs, so not all of it need apply to this organism.

Reaction sequence 1 (genes listed for only part of it)
Step 1: CO2 + D-Ribulose 1,5-bisphosphate => 3-Phospho-D-glycerate. Reaction R00024. No gene is listed for this step.
Step 2: 3-Phospho-D-glycerate => 3-Phospho-D-glyceroyl phosphate. ATP + 3-Phospho-D-glycerate <=> ADP + 3-Phospho-D-glyceroyl phosphate (R01512, EC 2.7.2.3). Catalysed by phosphoglycerate kinase: Nmar_0500.
Step 3: 3-Phospho-D-glyceroyl phosphate => D-Glyceraldehyde 3-phosphate. D-Glyceraldehyde 3-phosphate + Orthophosphate + NAD+ <=> 3-Phospho-D-glyceroyl phosphate + NADH + H+ (R01061, EC 1.2.1.59). Catalysed by glyceraldehyde-3-phosphate dehydrogenase (NAD(P)+) (phosphorylating): Nmar_0831. Alternatively: D-Glyceraldehyde 3-phosphate + Orthophosphate + NADP+ <=> 3-Phospho-D-glyceroyl phosphate + NADPH + H+ (R01063, EC 1.2.1.59). Catalysed by glyceraldehyde-3-phosphate dehydrogenase (NAD(P)+) (phosphorylating): Nmar_0831.
Step 4: D-Glyceraldehyde 3-phosphate <=> Glycerone phosphate (R01015, EC 5.3.1.1). Catalysed by triosephosphate isomerase (TIM): Nmar_0950.
Step 5: D-Glyceraldehyde 3-phosphate + Glycerone phosphate => D-Fructose 1,6-bisphosphate. Reaction R01068. No gene is listed for this step.
Step 6: D-Fructose 1,6-bisphosphate => D-Fructose 6-phosphate. Reaction R00762. No gene is listed for this step.
Step 7: D-Fructose 6-phosphate + D-Glyceraldehyde 3-phosphate <=> D-Erythrose 4-phosphate + D-Xylulose 5-phosphate (R01067, EC 2.2.1.1). Catalysed by transketolase: Nmar_0299, Nmar_0300.
Step 8: D-Erythrose 4-phosphate + Glycerone phosphate => Sedoheptulose 1,7-bisphosphate. Reaction R01829. No gene is listed for this step.
Step 9: From the product of step 7: D-Erythrose 4-phosphate + D-Fructose 6-phosphate => Sedoheptulose 7-phosphate + D-Glyceraldehyde 3-phosphate. Sedoheptulose 7-phosphate + D-Glyceraldehyde 3-phosphate <=> D-Erythrose 4-phosphate + D-Fructose 6-phosphate (R08575, EC 2.2.1.2). Catalysed by transaldolase: Nmar_0301.
Step 10: From the product of step 8: Sedoheptulose 1,7-bisphosphate => Sedoheptulose 7-phosphate. Reaction R01845. No gene is listed for this step.
Step 11: Sedoheptulose 7-phosphate + D-Glyceraldehyde 3-phosphate <=> D-Ribose 5-phosphate + D-Xylulose 5-phosphate (R01641, EC 2.2.1.1). Catalysed by transketolase: Nmar_0299, Nmar_0300.
Step 12: D-Ribose 5-phosphate <=> D-Ribulose 5-phosphate (R01056, EC 5.3.1.6). Catalysed by ribose 5-phosphate isomerase A: Nmar_0218.
Step 13: From the product of step 11: D-Xylulose 5-phosphate => D-Ribulose 5-phosphate. Reaction R01529. No gene is listed for this step.
Step 14: D-Ribulose 5-phosphate => D-Ribulose 1,5-bisphosphate. Reaction R01523. No gene is listed for this step.

Further reactions
  Oxaloacetate => (S)-Malate. (S)-Malate + NAD+ <=> Oxaloacetate + NADH + H+ (R00342, EC 1.1.1.37). Catalysed by malate dehydrogenase: Nmar_0338, Nmar_0676.
  Pyruvate => Phosphoenolpyruvate. ATP + Pyruvate + Orthophosphate <=> AMP + Phosphoenolpyruvate + Diphosphate (R00206, EC 2.7.9.1). Catalysed by pyruvate, orthophosphate dikinase: Nmar_0951.
  Oxaloacetate => Phosphoenolpyruvate. ATP + Oxaloacetate <=> ADP + Phosphoenolpyruvate + CO2 (R00341, EC 4.1.1.49). Catalysed by phosphoenolpyruvate carboxykinase (ATP): Nmar_0392.

The pathway described above: Carbon fixation in photosynthetic organisms - Nitrosopumilus maritimus
KEGG pathway nmr00710
Class: Metabolism > Energy metabolism
